Organism: Theobroma cacao
Source: CocoaCyc enzyme list, placed on PMN pathways by enzyme name (computationally predicted pathway/genome database)

Steps:
1. prenyl diphosphate + 3-methylbut-3-en-1-yl diphosphate => geranyl diphosphate + diphosphate (EC 2.5.1.1)
   enzyme: geranyl diphosphate synthase, encoded by Thecc.06G144700, Thecc.09G296000, Thecc.06G242200, Thecc.01G041700, Thecc.06G144800
2. geranyl diphosphate + H2O => (3S)-linalool + diphosphate (EC 4.2.3.25)
   enzyme: (3S)-linalool synthase, encoded by Thecc.06G206700

Genes (6): Thecc.06G144700, Thecc.09G296000, Thecc.06G242200, Thecc.01G041700, Thecc.06G144800, Thecc.06G206700

This is the pathway (3S)-linalool biosynthesis

Identifier: PWY-7141
Synonyms: (S)-linalool biosynthesis; S-(+)-linalool biosynthesis
Pathway class: Aroma Compound Biosynthesis; Linalool Biosynthesis
Linked pathways: prenyl diphosphate -> mevalonate pathway I
Expected taxonomic range: Eukaryota
Expected taxonomic range: Eukaryota
References: PMID 15031409, 17440821, 15668008, 21488169, 11848932, 7864636, 20675444

Summary (from the reference record of this pathway):
General Background Linalool (3,7-dimethyl-1,6-octadien-3-ol), also spelt linaloöl) is an acyclic monoterpene alcohol with a pleasant fragrance associated with a diverse array of plants [PMID 7522061]. It is found in lavender, bergamot, jasmine, basil, rosemary, sage, star-anise, cinnamon, clove, nutmeg, coriander, cardamom, ginger, black pepper and mandarin, and is one of the three terpene compounds principally responsible for Muscat aroma. Linalool is a primary compound in floral scent research. Both enantiomeric forms, (3R)-linalool and (3S)-linalool, occur in nature. Linalool is involved as an attractant in plant interactions with pollinators, herbivores and parasitoids. It has also been shown to be induced by artificial wounding and by jasmonic acid [PMID 17440821]. The de novo synthesis of linalool has been demonstrated in floral tissues [PMID 17440821], barks and roots. Junipers, dicots and monocots emit linalool along with other monoterpenoids. Even though fungi typically do not produce monoterpenes, the de novo synthesis of linalool was demonstrate in some fungi, including the wine yeast strain, Saccharomyces cerevisiae M522, in the absence of grape derived precursors [PMID 15668008]. Recently, it has been demonstrated that linalool is a potent precursor for an advanced biofuel. It can be chemically converted to 1-methyl-cyclopent-2-enol and isobutylene. Dehydration of the alcohol gives rise to methylcyclopentadiene dimers which can be converted into a high density fuel [PMID 21488169]. About this Pathway This pathway naturally occurs in the plant Clarkia breweri, which produces a variety of terpenoids, with (3S)-linalool being a predominant one. GPP synthase (GPPS) catalyzes the synthesis of the C10 monoterpene geranyl diphosphate (GPP) from the C5 compounds isopentenyl diphosphate and dimethylallyl diphosphate [PMID 11848932]. A cDNA encoding the small subunit of the enzyme was isolated from Clarkia breweri and shown to have 45% amino acid sequence identity to the Mentha x piperita GPPS small subunit (GPPS.SSU) [PMID 15031409]. When the Clarkia breweri small subunit was coexpressed with the large subunit of GPPS from Mentha x piperita, it demonstrated geranyl diphosphate synthase activity in vitro [PMID 15031409]. The gene encoding the large subunit of the enzyme has not yet been isolated from Clarkia breweri. (3S)-linalool is produced in a single step from geranylpyrophosphate (GPP) by the monomeric enzyme EC 4.2.3.25, S-linalool synthase (LIS) [PMID 7864636]. LIS activity is detected only in floral tissues of the plant. The pathway was engineered in Saccharomyces cerevisiae to promote the production of (3S)-linalool for commercial purposes. The HMG genes were mutated in Saccharomyces cerevisiae to increase flux through the mevalonate pathway, giving rise to a higher yield of the precursor geranyl diphosphate. The Clarkia breweri Lis gene was simultaneously introduced to produce (S)-linalool synthase which led to enhanced synthesis of (3S)-linalool in yeast [PMID 20675444].
